Organism: Xenorhabdus stockiae. Proteins placed by automatic annotation (unreviewed entries).

Sub-pathway: L-glutamate and succinate from L-arginine
Step 2 of 5: N-succinylarginine dihydrolase (EC 3.5.3.23). Genes: astB (Xsto_00083, A0A2D0KWJ7)
  N(2)-succinyl-L-arginine + 2 H2O + 2 H(+) = N(2)-succinyl-L-ornithine + 2 NH4(+) + CO2 [RHEA:19533]
Step 4 of 5: succinylglutamate-semialdehyde dehydrogenase (EC 1.2.1.71). Genes: astD (Xsto_00084, A0A2D0KWH9)
  N-succinyl-L-glutamate 5-semialdehyde + NAD(+) + H2O = N-succinyl-L-glutamate + NADH + 2 H(+) [RHEA:10812]
Step 5 of 5: succinylglutamate desuccinylase (EC 3.5.1.96). Genes: astE (Xsto_00082, A0A2D0KWK6)
  N-succinyl-L-glutamate + H2O = L-glutamate + succinate [RHEA:15169]

Pathway: L-arginine degradation via AST pathway (amino-acid degradation) in Xenorhabdus stockiae.
